Organism: Streptomyces genisteinicus. Proteins placed by automatic annotation (unreviewed entries).

Sub-pathway: phosphatidylethanolamine from CDP-diacylglycerol
Step 2 of 2: phosphatidylserine decarboxylase (EC 4.1.1.65). Genes: psd (IAG43_27245, A0A7H0I0E7)
  a 1,2-diacyl-sn-glycero-3-phospho-L-serine + H(+) = a 1,2-diacyl-sn-glycero-3-phosphoethanolamine + CO2 [RHEA:20828]

Pathway: phosphatidylethanolamine biosynthesis (phospholipid metabolism) in Streptomyces genisteinicus.
